NAD de novo biosynthesis I (from aspartate)

Organism: Zea mays NC350
Source: MaizeGDB_E2P2_NC350 E2P2 pathway table (computationally predicted pathway/genome database)

Identifier: PYRIDNUCSYN-PWY
Synonyms: nicotinamide adenine dinucleotide biosynthesis
Pathway class: NAD Biosynthesis
Evidence in the reference record: experimental

Summary (from the reference record of this pathway):
General background Nicotinamide adenine dinucleotide (NAD) and its phosphorylated derivative, nicotinamide adenine dinucleotide phosphate (NADP) are two of the most important coenzymes in redox reactions in the cell. Generally, NAD is involved in catabolic reactions, while NADP is involved in anabolic reactions. Because of the positive charge on the nitrogen atom in the nicotinamide ring, the oxidized forms of these compounds are often depicted as NAD+ and NADP+, respectively. Most oxidation reactions in cells are accomplished by the removal of hydrogen atoms. In reactions where NAD or NADP participate, two hydrogen atoms are typically removed from the substrate. During the reduction of NAD+ (or NADP+) the molecule acquires two electrons and one proton, while the second proton is released into the medium. Thus a typical reaction involving NAD is in the form: NAD+ + 2H -> NADH + H+ Additional roles for NAD in the cell have been suggested, including involvement in transcriptional regulation, longevity, and age-associated diseases. In yeast, it has been shown that NAD affects longevity and transcriptional silencing through the regulation of the Sir2p family of NAD-dependent deacetylases [PMID 12648681, 14724176]. NAD is synthesized via two major pathway families in both prokaryotic and eukaryotic systems; the de novo pathway, and the salvage pathway. About this pathway As a general rule, most prokaryotes utilize the aspartate de novo pathway, in which the nicotinate moiety of NAD is synthesized from aspartate [PMID 11153263], while in eukaryotes, the de novo pathway starts with tryptophan [PMID 12062417] (NAD de novo biosynthesis II (from tryptophan)). The first attempt to elucidate a procaryotic pathway to NAD was reported by Ortega and Brown in 1960 [PMID 13731310]. They implicated (incorrectly) glycerol and a dicarboxylic acid as precursors in the synthesis of the pyridine ring of NAD in E. coli. Subsequent work by Chandler et al. [PMID 4321550] established that L-aspartate is the dicarboxylic acid precursor. Suzuki et al., in 1973, established that the three carbon precursor is dihydroxyacetone phosphate (DHAP) and not glycerol [PMID 4351074]. In addition, Andreoli et al demonstrated that quinolinate was a key intermediate in this pathway [PMID 14013029]. Eventually it became clear that quinolinate is indeed a precursor, not only in this pathway, but in all known NAD biosynthetic pathways. In plants: In plants current evidence strongly supports the NAD biosynthetic route from L-aspartate. However, the finding of gene homologs encoding enzymes of the early steps in the kynurenine pathway (NAD de novo biosynthesis II (from tryptophan) in the genome sequence of rice (Oryza sativa) does not rule out this pathway in monocotyledones and remains to be further investigated [PMID 16698895] [PMID 14977569]. The genome of the dicotyledonous plant Arabidopsis thaliana contains homologs to all genes that encode enzymatic steps in the corresponding bacterial pathway (this pathway). Many of those homologous sequences are found in cDNA databases [PMID 14593172] which indicates their transcription and functional role as protein encoding genes. The first reaction is the conversion of L-aspartate to iminoaspartate catalyzed by the L-aspartate oxidase (AO). This enzyme has been partially purified from cotton [PMID 6338879]. The cDNA has also been isolated from Arabidopsis thaliana and its molecular function confirmed through functional complementation of L-aspartate oxidase deficient E. coli mutants (nadB-) [PMID 16698895]. It should be pointed out that the catalyzed reaction differs from the enzyme of the same name, assigned to EC 1.4.3.16, which deaminates L-aspartate forming oxaloacetate and NH3. Comparable to the L-aspartate oxidase of Arabidopsis thaliana the quinolinate synthase (QS) of this plant has been identified using a genomic approach. It could be demonstrated that the recombinant protein complemented quinolinate synthase deficient E. coli mutants (nadA-) as well as the embryo-lethal phenotype of the homozygous allele in Arabidopsis [PMID 16698895]. The third reaction in the early steps of NAD biosynthesis from L-aspartate is catalyzed by quinolinate phosphoribosyltransferase (QPRtase) which has been isolated and characterized from different plants [PMID 4422841] [PMID 11198422] [PMID 16698895]. The enzyme catalyzes the formation of nicotinate mononucleotide (NaMN) the first intermediate that is also a component of the NAD recycling cycle [PMID 16714307]. The activity of the last two enzymes of the pathway, nicotinic-acid mononucleotide adenylyltransferase (NaMN-AT) and NAD synthase (NAD-S) has been determined in tobacco. For Arabidopsis thaliana those enzymes have been shown to exist as homologs in the genome, each of them encoded by a single gene [PMID 16698895] [PMID 14977569] but their biochemical function remains to be confirmed.

Reactions in order:
1. L-aspartate + dioxygen => H+ + 2-iminosuccinate + hydrogen peroxide (EC 1.4.3.16; L-ASPARTATE-OXID-RXN)
   enzyme: L-aspartate oxidase, encoded by Zm00036ab237140
2. 2-iminosuccinate + glycerone phosphate => quinolinate + 2 H2O + phosphate (EC 2.5.1.72; QUINOLINATE-SYNTHA-RXN)
   enzyme: quinolinate synthase, encoded by Zm00036ab133880, Zm00036ab137230
3. 5-phospho-α-D-ribose 1-diphosphate + quinolinate + 2 H+ => β-nicotinate D-ribonucleotide + diphosphate + CO2 (EC 2.4.2.19; QUINOPRIBOTRANS-RXN)
   enzyme: nicotinate-nucleotide diphosphorylase (carboxylating), encoded by Zm00036ab107640, Zm00036ab330480, Zm00036ab330490
4. β-nicotinate D-ribonucleotide + ATP + H+ => nicotinate adenine dinucleotide + diphosphate (EC 2.7.7.18; NICONUCADENYLYLTRAN-RXN)
   enzyme: nicotinate-nucleotide adenylyltransferase, encoded by Zm00036ab197080
5. ammonium + ATP + nicotinate adenine dinucleotide => H+ + AMP + diphosphate + NAD+ (EC 6.3.1.5; NAD-SYNTH-NH3-RXN)
   no enzyme is linked to this step in the database
6. ATP + nicotinate adenine dinucleotide + L-glutamine + H2O => H+ + L-glutamate + AMP + diphosphate + NAD+ (EC 6.3.5.1; NAD-SYNTH-GLN-RXN)
   enzyme: NAD(+) synthase (glutamine-hydrolyzing), encoded by Zm00036ab097810
   follows step 4

Genes (8): Zm00036ab237140, Zm00036ab133880, Zm00036ab137230, Zm00036ab107640, Zm00036ab330480, Zm00036ab330490, Zm00036ab197080, Zm00036ab097810
